MapMan bin: External stimuli response > virus > virus infection
Species: Utricularia gibba
Database: MapMan bin assignment (PLAZA 5.0)
Identifier: 26.11.3
Parent bin: External stimuli response > virus
Child terms with annotated genes: External stimuli response > virus > virus infection > susceptibility factor (EXA1) (2); External stimuli response > virus > virus infection > resistance factor (BTR1) (2)

External stimuli response > virus > virus infection > susceptibility factor (EXA1) (2):
- unitig_578.g16732
- unitig_85.g27238

External stimuli response > virus > virus infection > resistance factor (BTR1) (2):
unitig_899.g15058 unitig_736.g22325
